Protein lipoylation via endogenous pathway in Natronoflexus pectinivorans

Class: Protein modification. Proteins placed by automatic annotation (unreviewed entries).

Sub-pathway: protein N(6)-(lipoyl)lysine from octanoyl-[acyl-carrier-protein]
Step 1 of 2: lipoyl(octanoyl) transferase (EC 2.3.1.181). Genes: lipB (EV194_101417, A0A4R2GNC5)
  octanoyl-[ACP] + L-lysyl-[protein] = N(6)-octanoyl-L-lysyl-[protein] + holo-[ACP] + H(+) [RHEA:17665]
Step 2 of 2: lipoyl synthase (EC 2.8.1.8). Genes: lipA (EV194_101418, A0A4R2GRL0)
  [[Fe-S] cluster scaffold protein carrying a second [4Fe-4S](2+) cluster] + N(6)-octanoyl-L-lysyl-[protein] + 2 oxidized [2Fe-2S]-[ferredoxin] + 2 S-adenosyl-L-methionine + 4 H(+) = [[Fe-S] cluster scaffold protein] + N(6)-[(R)-dihydrolipoyl]-L-lysyl-[protein] + 4 Fe(3+) + 2 hydrogen sulfide + 2 5'-deoxyadenosine + 2 L-methionine + 2 reduced [2Fe-2S]-[ferredoxin] [RHEA:16585]
